A KEGG organism pathway
Organism: Pseudohalocynthiibacter aestuariivivens (Prokaryotes > Bacteria > Alphaproteobacteria > Pseudohalocynthiibacter)
Derived from the reference map by orthology, which does not show that the pathway is active here.

[Reactions]
di-trans,poly-cis-Undecaprenyl diphosphate => di-trans,poly-cis-Undecaprenyl phosphate. di-trans,poly-cis-Undecaprenyl diphosphate + H2O <=> di-trans,poly-cis-Undecaprenyl phosphate + Orthophosphate (R05627, EC 3.6.1.27). Catalysed by undecaprenyl-diphosphatase: G5B38_12330.
UDP-N-acetyl-alpha-D-glucosamine => UDP-2-acetamido-4-dehydro-2,6-dideoxyglucose. UDP-N-acetyl-alpha-D-glucosamine <=> UDP-2-acetamido-4-dehydro-2,6-dideoxyglucose + H2O (R10266, EC 4.2.1.135). Catalysed by UDP-N-acetylglucosamine 4,6-dehydratase: G5B38_07535.

The pathway described above: Teichoic acid biosynthesis - Pseudohalocynthiibacter aestuariivivens
KEGG pathway paed00552
Class: Metabolism > Glycan biosynthesis and metabolism
